Benzoate degradation - Salicibibacter cibarius
KEGG pathway scia00362
Organism: Salicibibacter cibarius (Prokaryotes > Bacteria > Bacilli > Salicibibacter)
Projected from a reference pathway through KEGG orthologs, so not all of it need apply to this organism.
Class: Metabolism > Xenobiotics biodegradation and metabolism

Catechol ortho-cleavage, catechol => 3-oxoadipate (module M00568, partly present)
(1) Catechol => cis,cis-Muconate. Catechol + Oxygen <=> cis,cis-Muconate (R00817, EC 1.13.11.1). Catalysed by catechol 1,2-dioxygenase: HUG15_01455.
(2) cis,cis-Muconate <=> (S)-5-Oxo-2,5-dihydrofuran-2-acetate (R06989, EC 5.5.1.1). Catalysed by muconate cycloisomerase: HUG15_01425.
(3) (S)-5-Oxo-2,5-dihydrofuran-2-acetate <=> 2-Oxo-2,3-dihydrofuran-5-acetate. Reaction R06990. No gene is listed for this step.
(4) 2-Oxo-2,3-dihydrofuran-5-acetate => 3-Oxoadipate. Reaction R02991. No gene is listed for this step.

Further reactions
Cyclohexane-1-carboxylate => trans-4-Hydroxycyclohexanecarboxylate. Cyclohexane-1-carboxylate + 2 Reduced ferredoxin + Oxygen + 2 H+ <=> trans-4-Hydroxycyclohexanecarboxylate + 2 Oxidized ferredoxin + H2O (R13327, EC 1.14.15.40). Catalysed by 3-phenylpropionate/trans-cinnamate dioxygenase ferredoxin reductase component: HUG15_04775.
Catechol => 2-Hydroxymuconate semialdehyde. Catechol + Oxygen <=> 2-Hydroxymuconate semialdehyde (R00816, EC 1.13.11.2). Catalysed by catechol 2,3-dioxygenase: HUG15_19445.
3-Oxoadipyl-CoA => Succinyl-CoA + Acetyl-CoA. Succinyl-CoA + Acetyl-CoA <=> CoA + 3-Oxoadipyl-CoA (R00829, EC 2.3.1.16). Catalysed by acetyl-CoA acyltransferase: HUG15_13315, HUG15_19475, HUG15_02555.
Parapyruvate => Pyruvate. Parapyruvate <=> 2 Pyruvate (R00008, EC 4.1.3.17). Catalysed by 4-hydroxy-4-methyl-2-oxoglutarate aldolase: HUG15_20165.
3-Hydroxypimeloyl-CoA => 3-Oxopimeloyl-CoA. 3-Hydroxypimeloyl-CoA + NAD+ <=> 3-Oxopimeloyl-CoA + NADH + H+ (R05305, EC 1.1.1.35). Catalysed by 3-hydroxyacyl-CoA dehydrogenase: HUG15_19480.
3-Oxopimeloyl-CoA => Glutaryl-CoA. 3-Oxopimeloyl-CoA + CoA <=> Glutaryl-CoA + Acetyl-CoA (R05586, EC 2.3.1.16). Catalysed by acetyl-CoA acyltransferase: HUG15_13315, HUG15_19475, HUG15_02555.
Crotonoyl-CoA => (S)-3-Hydroxybutanoyl-CoA. (S)-3-Hydroxybutanoyl-CoA <=> Crotonoyl-CoA + H2O (R03026, EC 4.2.1.17). Catalysed by enoyl-CoA hydratase: HUG15_04895.
(S)-3-Hydroxybutanoyl-CoA => Acetoacetyl-CoA. (S)-3-Hydroxybutanoyl-CoA + NADP+ <=> Acetoacetyl-CoA + NADPH + H+ (R01976, EC 1.1.1.157). Catalysed by 3-hydroxybutyryl-CoA dehydrogenase: HUG15_18810, HUG15_20665, HUG15_20930, HUG15_01370.
Acetoacetyl-CoA => Acetyl-CoA. 2 Acetyl-CoA <=> CoA + Acetoacetyl-CoA (R00238, EC 2.3.1.16, 2.3.1.9). Catalysed by acetyl-CoA C-acetyltransferase: HUG15_13040, HUG15_13150, HUG15_13215, HUG15_14185, HUG15_18815, HUG15_20650, HUG15_22115, HUG15_11940; acetyl-CoA acyltransferase: HUG15_13315, HUG15_19475, HUG15_02555.
4-Carboxy-4-hydroxy-2-oxoadipate <=> Oxaloacetate + Pyruvate (R00350, EC 4.1.3.17). Catalysed by 4-hydroxy-4-methyl-2-oxoglutarate aldolase: HUG15_20165.
3-Sulfocatechol => 2-Hydroxymuconate. 3-Sulfocatechol + Oxygen + H2O <=> 2-Hydroxymuconate + Sulfite (R07795, EC 1.13.11.2). Catalysed by catechol 2,3-dioxygenase: HUG15_19445.
